Organism: Fontibacillus phaseoli. Proteins placed by automatic annotation (unreviewed entries).

Sub-pathway: sirohydrochlorin from precorrin-2
Step 1 of 1: precorrin-2 dehydrogenase (EC 1.3.1.76). Genes: DFP94_104310 (A0A369BE66)
  precorrin-2 + NAD(+) = sirohydrochlorin + NADH + 2 H(+) [RHEA:15613]

Pathway: siroheme biosynthesis (porphyrin-containing compound metabolism) in Fontibacillus phaseoli.
